pathogenic Escherichia coli infection pathway
Chinchilla lanigera, Rat Genome Database Pathway Ontology annotations

The pathogenic Escherichia coli strains EPEC and EHEC (enteropathogenic and enterohemorrhagic E. coli, respectively) can cause severe food poisoning in humans. The non-pathogenic strains are part of the gut normal flora with beneficial contributions for the host.

Identifier: PW:0001041
Synonyms: pathogenic E. coli infection pathway
Parent terms: is a infectious disease pathway
Evidence codes: ISO sequence orthology

Genes annotated directly (1):
- Slc6a4 (solute carrier family 6 member 4): ISO PMID:19747920
